One subsystem of EMBL GEMs Jeotgalibacillus campisalis SF 57, a genome-scale metabolic model of Jeotgalibacillus campisalis SF 57: 3 reactions and 2 genes.
The model file names no subsystems; reactions are grouped by the subsystem or pathway that their identifiers have in BiGG, VMH, KEGG or MetaCyc, so a group may be only a fragment of its pathway.

1. L-alanine dehydrogenase, EC 1.4.1.1
   L-Alanine + H2O + NAD+ → H+ + NADH + Ammonium + Pyruvate  (cytosol)
   Genes: WP_041060074.1

2. Pyridoxal-5-phosphate synthase
   Glyceraldehyde 3-phosphate + L-Glutamine + Alpha-D-Ribose 5-phosphate → L-Glutamate + H+ + 3 H2O + Phosphate + Pyridoxal 5'-phosphate  (cytosol)

3. Ornithine transacetylase, EC 2.3.1.35
   N2-Acetyl-L-ornithine + L-Glutamate ⇌ N-Acetyl-L-glutamate + Ornithine  (cytosol)
   Genes: WP_084215564.1

Genes: WP_041060074.1, WP_084215564.1

Subsystem: Amino Acid Metabolism